Biosynthesis of various plant secondary metabolites - Cyanobacterium sp. HL-69
KEGG pathway cyl00999
Organism: Cyanobacterium sp. HL-69 (Prokaryotes > Bacteria > Cyanobacteriota > Cyanobacterium)
Genes are placed on KEGG's reference pathway by orthology. The organism may not use every step.
Class: Metabolism > Biosynthesis of other secondary metabolites

Reactions:
L-Methionine => S-Adenosyl-L-methionine. Orthophosphate + Diphosphate + S-Adenosyl-L-methionine <=> ATP + L-Methionine + H2O (R00177, EC 2.5.1.6). Catalysed by S-adenosylmethionine synthetase: metK (AA637_08405).
cis-beta-D-Glucosyl-2-hydroxycinnamate => cis-2-Hydroxycinnamate. cis-beta-D-Glucosyl-2-hydroxycinnamate + H2O <=> cis-2-Hydroxycinnamate + D-Glucose (R04998, EC 3.2.1.21). Catalysed by beta-glucosidase: bglX (AA637_07790).
